Pectin degradation in Leersia perrieri

Class: Glycan metabolism. Proteins placed by automatic annotation (unreviewed entries).

Sub-pathway: 2-dehydro-3-deoxy-D-gluconate from pectin
Step 1 of 5: pectinesterase (EC 3.1.1.11). Genes: LPERR01G07820 (A0A0D9UYL8), LPERR01G09290 (A0A0D9UZ68), LPERR01G11580 (A0A0D9V020), LPERR01G11980 (A0A0D9V072), LPERR01G11990 (A0A0D9V073), LPERR01G20440 (A0A0D9V3A9), LPERR01G26130 (A0A0D9V5H7), LPERR01G28980 (A0A0D9V6M0), LPERR01G33890 (A0A0D9V8K8), LPERR02G10680 (A0A0D9VEY4), LPERR02G28810 (A0A0D9VLW3), LPERR03G12530 (A0A0D9VT26), LPERR03G13060 (A0A0D9VT91), LPERR03G17670 (A0A0D9VV03), LPERR04G10210 (A0A0D9W584), LPERR04G11620 (A0A0D9W5S3), LPERR04G17140 (A0A0D9W7Z6), LPERR04G22620 (A0A0D9WA66), LPERR05G10560 (A0A0D9WFL7), LPERR05G19110 (A0A0D9WIT8), LPERR07G18800 (A0A0D9X1B4), LPERR07G21550 (A0A0D9X2C2), LPERR07G23030 (A0A0D9X2W6), LPERR07G23930 (A0A0D9X374), LPERR08G05690 (A0A0D9X5F0), LPERR08G13800 (A0A0D9X8H1), LPERR08G13810 (A0A0D9X8H2), LPERR09G06470 (A0A0D9XDG6), LPERR09G08010 (A0A0D9XE12), LPERR11G03900 (A0A0D9XPJ2), LPERR11G15140 (A0A0D9XTS7), LPERR11G19390 (A0A0D9XVD2), LPERR12G13140 (A0A0D9Y0F6)
  [(1->4)-alpha-D-galacturonosyl methyl ester](n) + n H2O = [(1->4)-alpha-D-galacturonosyl](n) + n methanol + n H(+) [RHEA:22380]

Not placed at a step:
Other members. Genes: LPERR01G16440 (A0A0D9V1V1), LPERR01G31380 (A0A0D9V7J7), LPERR01G34910 (A0A0D9V8Z3), LPERR02G07340 (A0A0D9VDP4), LPERR03G16500 (A0A0D9VUI0), LPERR03G22130 (A0A0D9VWK6), LPERR03G22140 (A0A0D9VWK7), LPERR04G00890 (A0A0D9W206), LPERR05G08190 (A0A0D9WEP9), LPERR06G02520 (A0A0D9WLP9), LPERR06G02590 (A0A0D9WLQ6), LPERR06G05550 (A0A0D9WMU9), LPERR06G16090 (A0A0D9WRK0), LPERR08G05740 (A0A0D9X5F4), LPERR08G08030 (A0A0D9X6A7), LPERR09G14190 (A0A0D9XG94), LPERR09G14200 (A0A0D9XG95), LPERR10G06820 (A0A0D9XJJ4), LPERR10G08900 (A0A0D9XKB0)
